7-cyano-7-deazaguanine biosynthesis in Empedobacter falsenii

Class: Purine metabolism. Proteins placed by automatic annotation (unreviewed entries).

Member: 6-carboxytetrahydropterin synthase (EC 4.1.2.50). Genes: queD (FH779_17160, A0A427BS26), FH779_13355 (A0A7H9DVC7)
  7,8-dihydroneopterin 3'-triphosphate + H2O = 6-carboxy-5,6,7,8-tetrahydropterin + triphosphate + acetaldehyde + 2 H(+) [RHEA:27966]
Member: 7-carboxy-7-deazaguanine synthase (EC 4.3.99.3). Genes: queE (FH779_00200, A0A7H9DPF6)
  6-carboxy-5,6,7,8-tetrahydropterin + H(+) = 7-carboxy-7-carbaguanine + NH4(+) [RHEA:27974]
